Tetrahydrofolylpolyglutamate biosynthesis in Eurystomus gularis

Class: Cofactor biosynthesis. Proteins placed by automatic annotation (unreviewed entries).

Member: tetrahydrofolate synthase (EC 6.3.2.17). Genes: Fpgs (EURGUL_R01792, A0A7L4D3A2)
  (6S)-5,6,7,8-tetrahydrofolyl-(gamma-L-Glu)(n) + L-glutamate + ATP = (6S)-5,6,7,8-tetrahydrofolyl-(gamma-L-Glu)(n+1) + ADP + phosphate + H(+) [RHEA:10580]
